Organism: Mariniphaga sediminis. Proteins placed by automatic annotation (unreviewed entries).

Sub-pathway: dUMP from dCTP (dUTP route)
Step 2 of 2: dUTP diphosphatase (EC 3.6.1.23). Genes: dut (D1164_18400, A0A399CVA6)
  dUTP + H2O = dUMP + diphosphate + H(+) [RHEA:10248]

Pathway: dUMP biosynthesis (pyrimidine metabolism) in Mariniphaga sediminis.
